Organism: Avicennia marina
Source: MapMan bin assignment (PLAZA 5.0)

Pathway (6):
MSTRG.20171, MSTRG.24818, MSTRG.10907, MSTRG.16728, MSTRG.21773, MSTRG.10147

Pathway (15):
MSTRG.10258, MSTRG.15088, MSTRG.15484, MSTRG.17063, MSTRG.18389, MSTRG.19357, MSTRG.213, MSTRG.23956, MSTRG.24620, MSTRG.3222, MSTRG.3318, MSTRG.4501, MSTRG.5929, MSTRG.6429, MSTRG.6786

Pathway (24):
MSTRG.12264, MSTRG.12468, MSTRG.12935, MSTRG.13189, MSTRG.14104, MSTRG.14689, MSTRG.14888, MSTRG.14892, MSTRG.1555, MSTRG.15901, MSTRG.16642, MSTRG.17281, MSTRG.17528, MSTRG.18239, MSTRG.1856, MSTRG.19072, MSTRG.20844, MSTRG.23631, MSTRG.23996, MSTRG.2791, MSTRG.3181, MSTRG.4848, MSTRG.7318, MSTRG.8232

MapMan bin: Protein homeostasis > ubiquitin-proteasome system > N-degron pathways
Identifier: 19.2.1
Parent bin: Protein homeostasis > ubiquitin-proteasome system
Child terms with annotated genes: Protein homeostasis > ubiquitin-proteasome system > N-degron pathways > Ac/N-degron pathway (6); Protein homeostasis > ubiquitin-proteasome system > N-degron pathways > Arg/N-degron pathway (15); Protein homeostasis > ubiquitin-proteasome system > N-degron pathways > Pro/N-degron pathway (24)
